One subsystem of EMBL GEMs Halomonas taeanensis BH539, a genome-scale metabolic model of Halomonas taeanensis BH539: 16 reactions and 10 genes.
The model file names no subsystems; reactions are grouped by the subsystem or pathway that their identifiers have in BiGG, VMH, KEGG or MetaCyc, so a group may be only a fragment of its pathway.

1. Lysine oxygenase, EC 1.13.12.2
   L-Lysine + O2 → CO2 + H+ + H2O + 5-Aminopentanamide  (cytosol)

2. APENTAMAH, EC 3.5.1.30
   H2O + 5-Aminopentanamide → 5-Aminopentanoate + Ammonia  (cytosol)
   Genes: WP_092529001.1

3. 5-aminopentanoate:2-oxoglutarate aminotransferase, EC 2.6.1.48
   2-Oxoglutarate + 5-Aminopentanoate ⇌ L-Glutamate + 5-Oxopentanoate  (cytosol)
   Genes: WP_092526195.1

4. 2 aminoadipate transaminase, EC 2.6.1.39
   L-Glutamate + 2 Oxoadipate ⇌ 2-Oxoglutarate + L 2 Aminoadipate  (cytosol)

5. D Lysine2 oxoglutarate aminotransferase
   2-Oxoglutarate + D-Lysine ⇌ D-Glutamate + 6-Amino-2-oxohexanoate  (cytosol)

6. PPD2CSPp spontaneous cyclization reaction
   6-Amino-2-oxohexanoate ⇌ H2O + Delta1-Piperideine-2-carboxylate  (cytosol)

7. L PipecolateNADP 2 oxidoreductase, EC 1.5.1.21
   H+ + NADPH + Delta1-Piperideine-2-carboxylate → NADP+ + L-Pipecolate  (cytosol)

8. L Pipecolateoxygen 1 6 oxidoreductase, EC 1.5.3.7
   O2 + L-Pipecolate → H+ + Hydrogen peroxide + 2,3,4,5-Tetrahydropyridine-2-carboxylate  (cytosol)
   Genes: WP_092525190.1

9. AAPSAS, EC 1.2.1.31, 1.4.1.18
   H+ + H2O + 2,3,4,5-Tetrahydropyridine-2-carboxylate ⇌ L 2 Aminoadipate 6 semialdehyde  (cytosol)

10. L-aminoadipate-semialdehyde dehydrogenase (NADH), EC 1.2.1.31
   H2O + NAD+ + L 2 Aminoadipate 6 semialdehyde → 2 H+ + NADH + L 2 Aminoadipate  (cytosol)
   Genes: WP_092525192.1

11. Glutarate-semialdehyde:NAD+ oxidoreductase, EC 1.2.1.20
   H2O + NAD+ + 5-Oxopentanoate → 2 H+ + NADH + Glutarate  (cytosol)
   Genes: WP_092527324.1 or WP_092527699.1

12. Glutaryl-CoA synthetase, EC 6.2.1.6
   ATP + CoA + Glutarate → ADP + Phosphate + Glutaryl-CoA  (cytosol)
   Genes: WP_092526245.1

13. Glutaryl-CoA dehydrogenase (citosol), EC 1.3.99.7
   FAD + H+ + Glutaryl-CoA → Crotonoyl-CoA + CO2 + FADH2  (cytosol)
   Genes: WP_092527538.1

14. Lysine racemase, EC 5.1.1.9
   L-Lysine ⇌ D-Lysine  (cytosol)

15. 2 Oxoadipatelipoamde 2 oxidoreductase decarboxylating and acceptor succinylating, EC 1.2.4.2
   H+ + 2 Oxoadipate + Lipoamide → CO2 + S-Glutaryldihydrolipoamide  (cytosol)
   Genes: WP_092526254.1

16. Glutaryl CoAdihydrolipoamide S succinyltransferase, EC 2.3.1.61
   CoA + S-Glutaryldihydrolipoamide → Dihydrolipoamide + Glutaryl-CoA  (cytosol)
   Genes: WP_092526257.1

Genes: WP_092525192.1, WP_092529001.1, WP_092526195.1, WP_092526245.1, WP_092526257.1, WP_092527538.1, WP_092525190.1, WP_092526254.1, WP_092527324.1, WP_092527699.1

Subsystem: Lysine metabolism